Pathway: Propanoate metabolism - Enterobacter asburiae L1
KEGG pathway eau00640
Organism: Enterobacter asburiae L1 (Prokaryotes > Bacteria > Enterobacteria > Enterobacter)
Projected from a reference pathway through KEGG orthologs, so not all of it need apply to this organism.
Class: Metabolism > Carbohydrate metabolism

## Reactions
  Propenoyl-CoA <=> 3-Hydroxypropionyl-CoA. 3-Hydroxypropionyl-CoA <=> Propenoyl-CoA + H2O (R03045, EC 4.2.1.17). Catalysed by enoyl-CoA hydratase: DI57_08510; 3-hydroxyacyl-CoA dehydrogenase / enoyl-CoA hydratase / 3-hydroxybutyryl-CoA epimerase: fadJ (DI57_03475); 3-hydroxyacyl-CoA dehydrogenase / enoyl-CoA hydratase / 3-hydroxybutyryl-CoA epimerase / enoyl-CoA isomerase: fadB (DI57_19555).
  3-Oxopropanoate => Acetyl-CoA. 3-Oxopropanoate + CoA + NAD+ <=> Acetyl-CoA + CO2 + NADH + H+ (R00705, EC 1.2.1.18, 1.2.1.27). Catalysed by malonate-semialdehyde dehydrogenase (acetylating) / methylmalonate-semialdehyde dehydrogenase: DI57_02845.
  3-Oxopropanoate => Acetyl-CoA. 3-Oxopropanoate + CoA + NADP+ <=> Acetyl-CoA + CO2 + NADPH + H+ (R00706, EC 1.2.1.18). Catalysed by malonate-semialdehyde dehydrogenase (acetylating) / methylmalonate-semialdehyde dehydrogenase: DI57_02845.
  (Z)-But-2-ene-1,2,3-tricarboxylate <=> (2S,3R)-3-Hydroxybutane-1,2,3-tricarboxylate. (2S,3R)-3-Hydroxybutane-1,2,3-tricarboxylate <=> (Z)-But-2-ene-1,2,3-tricarboxylate + H2O (R04425, EC 4.2.1.99). Catalysed by aconitate hydratase 2 / 2-methylisocitrate dehydratase: DI57_14775; aconitate hydratase A / 2-methylisocitrate dehydratase: DI57_06530.
  (2S,3R)-3-Hydroxybutane-1,2,3-tricarboxylate <=> Succinate. (2S,3R)-3-Hydroxybutane-1,2,3-tricarboxylate <=> Pyruvate + Succinate (R00409, EC 4.1.3.30). Catalysed by isocitrate/methylisocitrate lyase: DI57_17350.
  Propanoyl-CoA <=> Propionyladenylate. Propionyladenylate + CoA <=> AMP + Propanoyl-CoA (R00926, EC 6.2.1.1). Catalysed by acetyl-CoA synthetase: DI57_16875.
  Propionyladenylate <=> Propanoate. ATP + Propanoate <=> Diphosphate + Propionyladenylate (R01354, EC 6.2.1.1). Catalysed by acetyl-CoA synthetase: DI57_16875.
  Propanoyl phosphate <=> Propanoyl-CoA. Propanoyl-CoA + Orthophosphate <=> Propanoyl phosphate + CoA (R00921, EC 2.3.1.8). Catalysed by phosphate acetyltransferase: DI57_03685.
  2-Oxobutanoate <=> Propanoyl-CoA. 2-Oxobutanoate + CoA <=> Propanoyl-CoA + Formate (R06987, EC 2.3.1.54). Catalysed by formate C-acetyltransferase: DI57_11270.
  Enzyme N6-(dihydrolipoyl)lysine => Enzyme N6-(lipoyl)lysine. Enzyme N6-(dihydrolipoyl)lysine + NAD+ <=> Enzyme N6-(lipoyl)lysine + NADH + H+ (R07618, EC 1.8.1.4). Catalysed by dihydrolipoyl dehydrogenase: DI57_14790.
  Propanoate <=> Propanoyl phosphate. ATP + Propanoate <=> ADP + Propanoyl phosphate (R01353, EC 2.7.2.1, 2.7.2.15). Catalysed by acetate kinase: DI57_03690; propionate kinase: DI57_21325.
  Propenoyl-CoA => Propanoyl-CoA. Propanoyl-CoA + NADP+ <=> Propenoyl-CoA + NADPH + H+ (R00919, EC 1.3.1.-). Catalysed by acrylyl-CoA reductase (NADPH): DI57_20725.
  beta-Alanine <=> 3-Oxopropanoate. beta-Alanine + 2-Oxoglutarate <=> 3-Oxopropanoate + L-Glutamate (R00908, EC 2.6.1.19). Catalysed by 4-aminobutyrate aminotransferase: DI57_08945, DI57_17175.
  Acetyl-CoA => Malonyl-CoA. ATP + Acetyl-CoA + HCO3- <=> ADP + Orthophosphate + Malonyl-CoA (R00742, EC 6.4.1.2). Catalysed by acetyl-CoA carboxylase, biotin carboxylase subunit: DI57_20700; acetyl-CoA carboxylase carboxyl transferase subunit alpha: DI57_14490; acetyl-CoA carboxylase carboxyl transferase subunit beta: DI57_03560; acetyl-CoA carboxylase biotin carboxyl carrier protein: DI57_20705.
  (S)-Methylmalonate semialdehyde => Propanoyl-CoA. (S)-Methylmalonate semialdehyde + CoA + NAD+ <=> Propanoyl-CoA + CO2 + NADH + H+ (R00935, EC 1.2.1.27). Catalysed by malonate-semialdehyde dehydrogenase (acetylating) / methylmalonate-semialdehyde dehydrogenase: DI57_02845.
  Succinate <=> Succinyl-CoA. ATP + Succinate + CoA <=> ADP + Orthophosphate + Succinyl-CoA (R00405, EC 6.2.1.5). Catalysed by succinyl-CoA synthetase alpha subunit: DI57_12305; succinyl-CoA synthetase beta subunit: sucC (DI57_12310).
  Glycerone phosphate => Methylglyoxal. Glycerone phosphate <=> Methylglyoxal + Orthophosphate (R01016, EC 4.2.3.3). Catalysed by methylglyoxal synthase: mgsA (DI57_11015).
  Methylglyoxal => Hydroxyacetone. Methylglyoxal + NADPH + H+ <=> Hydroxyacetone + NADP+ (R02528, EC 1.1.1.-). Catalysed by NADP-dependent alcohol dehydrogenase: DI57_00410.
  Hydroxyacetone => Propane-1,2-diol. Propane-1,2-diol + NAD+ <=> Hydroxyacetone + NADH + H+ (R10717, EC 1.1.1.6). Catalysed by glycerol dehydrogenase: gldA (DI57_19090).
  (S)-Lactaldehyde <=> Methylglyoxal. (S)-Lactaldehyde + NAD+ <=> Methylglyoxal + NADH + H+ (R10715, EC 1.1.1.6). Catalysed by glycerol dehydrogenase: gldA.

## Compounds on the reference map, across all species
Acetyl-CoA; Succinate; Thiamin diphosphate; Malonyl-CoA; Succinyl-CoA; beta-Alanine; Propanoyl-CoA; 2-Oxobutanoate; Glycerone phosphate; Propanoate; (S)-Lactate; 3-Oxopropanoate; (S)-Lactaldehyde; Propanal; Acrylic acid; Methylglyoxal; Propane-1,2-diol; (S)-Methylmalonyl-CoA; Propynoate; Lactoyl-CoA; Propenoyl-CoA; 3-Hydroxypropanoate; (R)-Methylmalonyl-CoA; Methylmalonate; 2-Methylcitrate; beta-Alanyl-CoA; Propanoyl phosphate; (Z)-But-2-ene-1,2,3-tricarboxylate; (2S,3R)-3-Hydroxybutane-1,2,3-tricarboxylate; Hydroxyacetone; 3-Hydroxypropionyl-CoA; Propane-1-ol; Propionyladenylate; 2-Hydroxybutanoic acid; 3-Oxopropionyl-CoA; (S)-Methylmalonate semialdehyde; Enzyme N6-(lipoyl)lysine; Enzyme N6-(dihydrolipoyl)lysine; 2-(alpha-Hydroxypropyl)thiamine diphosphate; Enzyme N6-(S-propyldihydrolipoyl)lysine; 2-Methyl-trans-aconitate

## Related pathways
  Glycolysis / Gluconeogenesis; Citrate cycle (TCA cycle); Glycine, serine and threonine metabolism; Cysteine and methionine metabolism; Valine, leucine and isoleucine degradation; beta-Alanine metabolism; Pyruvate metabolism; C5-Branched dibasic acid metabolism; Pantothenate and CoA biosynthesis
